Isopentenyl diphosphate biosynthesis via DXP pathway in Puniceispirillum marinum (SeqCode)

Class: Isoprenoid biosynthesis. Proteins placed by automatic annotation (unreviewed entries).

Sub-pathway: isopentenyl diphosphate from 1-deoxy-D-xylulose 5-phosphate
Step 1 of 6: 1-deoxy-D-xylulose-5-phosphate reductoisomerase (EC 1.1.1.267). Genes: dxr (SAR116_0513, D5BR59)
  2-C-methyl-D-erythritol 4-phosphate + NADP(+) = 1-deoxy-D-xylulose 5-phosphate + NADPH + H(+) [RHEA:13717]
Step 3 of 6: 4-(cytidine 5'-diphospho)-2-C-methyl-D-erythritol kinase (EC 2.7.1.148). Genes: ispE (SAR116_1660, D5BUF6)
  4-CDP-2-C-methyl-D-erythritol + ATP = 4-CDP-2-C-methyl-D-erythritol 2-phosphate + ADP + H(+) [RHEA:18437]
Step 4 of 6: 2-C-methyl-D-erythritol 2,4-cyclodiphosphate synthase (EC 4.6.1.12); 2-C-methyl-D-erythritol 4-phosphate cytidylyltransferase (EC 2.7.7.60). Genes: ispDF (SAR116_0213, D5BPH4)
  4-CDP-2-C-methyl-D-erythritol 2-phosphate = 2-C-methyl-D-erythritol 2,4-cyclic diphosphate + CMP [RHEA:23864]
  2-C-methyl-D-erythritol 4-phosphate + CTP + H(+) = 4-CDP-2-C-methyl-D-erythritol + diphosphate [RHEA:13429]
Step 5 of 6: (E)-4-hydroxy-3-methylbut-2-enyl-diphosphate synthase (flavodoxin) (EC 1.17.7.3). Genes: ispG (SAR116_1929, D5BMX9)
  (2E)-4-hydroxy-3-methylbut-2-enyl diphosphate + oxidized [flavodoxin] + H2O + 2 H(+) = 2-C-methyl-D-erythritol 2,4-cyclic diphosphate + reduced [flavodoxin] [RHEA:43604]
Step 6 of 6: 4-hydroxy-3-methylbut-2-enyl diphosphate reductase (EC 1.17.7.4). Genes: ispH (SAR116_1106, D5BSV2)
  isopentenyl diphosphate + 2 oxidized [2Fe-2S]-[ferredoxin] + H2O = (2E)-4-hydroxy-3-methylbut-2-enyl diphosphate + 2 reduced [2Fe-2S]-[ferredoxin] + 2 H(+) [RHEA:24488]
  dimethylallyl diphosphate + 2 oxidized [2Fe-2S]-[ferredoxin] + H2O = (2E)-4-hydroxy-3-methylbut-2-enyl diphosphate + 2 reduced [2Fe-2S]-[ferredoxin] + 2 H(+) [RHEA:24825]
